IMP biosynthesis via salvage pathway in Tropilaelaps mercedesae

Class: Purine metabolism. Proteins placed by automatic annotation (unreviewed entries).

Sub-pathway: IMP from AMP
Step 1 of 1: AMP deaminase (EC 3.5.4.6). Genes: BIW11_12500 (A0A1V9X6E6)
  AMP + H2O + H(+) = IMP + NH4(+) [RHEA:14777]

Not placed at a step:
Other members. Genes: BIW11_01911 (A0A1V9X6E1)
